A KEGG organism pathway
Organism: Azonexus hydrophilus (Prokaryotes > Bacteria > Betaproteobacteria > Azonexus)
The steps and any description are KEGG's general ones. This genome's genes are matched to them by orthology.

[Reactions]
3-[(3aS,4S,5R,7aS)-5-Hydroxy-7a-methyl-1-oxooctahydro-1H-inden-4-yl]-3-oxopropanoyl-CoA => Acetyl-CoA + (3aS,4S,5R,7aS)-5-Hydroxy-7a-methyl-1-oxooctahydro-1H-indene-4-carboxyl-CoA. 3-[(3aS,4S,5R,7aS)-5-Hydroxy-7a-methyl-1-oxooctahydro-1H-inden-4-yl]-3-oxopropanoyl-CoA + CoA <=> (3aS,4S,5R,7aS)-5-Hydroxy-7a-methyl-1-oxooctahydro-1H-indene-4-carboxyl-CoA + Acetyl-CoA (R13479, EC 2.3.1.16). Catalysed by acetyl-CoA acyltransferase: AADV58_08215.
9-Carboxy-6-methyl-3,7-dioxononanoyl-CoA => Acetyl-CoA + 7-Carboxy-4-methyl-5-oxoheptanoyl-CoA. 9-Carboxy-6-methyl-3,7-dioxononanoyl-CoA + CoA <=> 7-Carboxy-4-methyl-5-oxoheptanoyl-CoA + Acetyl-CoA (R13483, EC 2.3.1.16). Catalysed by acetyl-CoA acyltransferase: AADV58_08215.
(25R)-3-Oxocholest-4-en-26-oyl-CoA <=> (25S)-3-Oxocholest-4-en-26-oyl-CoA (R13462, EC 5.1.99.4). Catalysed by alpha-methylacyl-CoA racemase: AADV58_00205.
3,24-Dioxocholest-4-en-26-oyl-CoA => Propanoyl-CoA + 3-Oxochol-4-en-24-oyl-CoA. 3,24-Dioxocholest-4-en-26-oyl-CoA + CoA <=> 3-Oxochol-4-en-24-oyl-CoA + Propanoyl-CoA (R13467, EC 2.3.1.16). Catalysed by acetyl-CoA acyltransferase: AADV58_08215.
3,22-Dioxochol-4-en-24-oyl-CoA => Acetyl-CoA + 3-Oxopregnene-20-carboxyl-CoA. 3,22-Dioxochol-4-en-24-oyl-CoA + CoA <=> 3-Oxopregnene-20-carboxyl-CoA + Acetyl-CoA (R13471, EC 2.3.1.16). Catalysed by acetyl-CoA acyltransferase: AADV58_08215.

Name of this pathway: Steroid degradation - Azonexus hydrophilus
KEGG pathway ahv00984
Class: Metabolism > Xenobiotics biodegradation and metabolism
